# Coenzyme metabolism > tetrahydrofolate metabolism > tetrahydrofolate (THF) interconversions

Organism: Hordeum vulgare
Source: MapMan bin assignment (PLAZA 5.0)

Coenzyme metabolism > tetrahydrofolate metabolism > tetrahydrofolate (THF) interconversions > 10-formyl-THF synthetase (1):
Horvu_MOREX_5H01G384800

Coenzyme metabolism > tetrahydrofolate metabolism > tetrahydrofolate (THF) interconversions > bifunctional 5,10-methylene-THF dehydrogenase and 5,10-methenyl-THF cyclohydrolase (3):
Horvu_MOREX_1H01G141200, Horvu_MOREX_5H01G313700, Horvu_MOREX_6H01G080100

Coenzyme metabolism > tetrahydrofolate metabolism > tetrahydrofolate (THF) interconversions > 5,10-methenyl-THF synthetase (1):
Horvu_MOREX_5H01G203300

Coenzyme metabolism > tetrahydrofolate metabolism > tetrahydrofolate (THF) interconversions > 5,10-methylene-THF reductase (1):
- Horvu_MOREX_5H01G661500

Coenzyme metabolism > tetrahydrofolate metabolism > tetrahydrofolate (THF) interconversions > 5-formyl-THF cycloligase (1):
- Horvu_MOREX_2H01G248600

Identifier: 7.5.7
Parent bin: Coenzyme metabolism > tetrahydrofolate metabolism
Child terms with annotated genes: Coenzyme metabolism > tetrahydrofolate metabolism > tetrahydrofolate (THF) interconversions > 10-formyl-THF synthetase (1); Coenzyme metabolism > tetrahydrofolate metabolism > tetrahydrofolate (THF) interconversions > bifunctional 5,10-methylene-THF dehydrogenase and 5,10-methenyl-THF cyclohydrolase (3); Coenzyme metabolism > tetrahydrofolate metabolism > tetrahydrofolate (THF) interconversions > 5,10-methenyl-THF synthetase (1); Coenzyme metabolism > tetrahydrofolate metabolism > tetrahydrofolate (THF) interconversions > 5,10-methylene-THF reductase (1); Coenzyme metabolism > tetrahydrofolate metabolism > tetrahydrofolate (THF) interconversions > 5-formyl-THF cycloligase (1)
